Secondary bile acid biosynthesis - Dietzia sp. JS16-p6b
KEGG pathway diz00121
Organism: Dietzia sp. JS16-p6b (Prokaryotes > Bacteria > Actinomycetota > Dietzia)
Genes are placed on KEGG's reference pathway by orthology. The organism may not use every step.
Class: Metabolism > Lipid metabolism

The secondary bile acids are derived from the primary bile acids by the enzymatic action of intestinal bacteria through the process of deconjugation and dehydroxylation. The secondary bile acids in humans include deoxycholic acid and lithocholic acid, formed from the 7alpha-dehydroxylation of cholic acid and chenodeoxycholic acid, respectively.

## Genes
* CT688_16215: choloylglycine hydrolase [K01442; EC 3.5.1.24]
